# RNA processing > pre-mRNA splicing > spliceosome-associated non-snRNP MOS4-associated complex (MAC) > core components > component PRL1/MAC2

Organism: Eucalyptus grandis
Source: MapMan bin assignment (PLAZA 5.0)

Genes assigned to this bin (1):
- LOC104415153 (protein pleiotropic regulatory locus 1)

Identifier: 16.2.5.1.3
Parent bin: RNA processing > pre-mRNA splicing > spliceosome-associated non-snRNP MOS4-associated complex (MAC) > core components
